# Pyrimidine metabolism - Teredinibacter turnerae
KEGG pathway ttu00240
Organism: Teredinibacter turnerae (Prokaryotes > Bacteria > other Gammaproteobacteria > Teredinibacter)
Projected from a reference pathway through KEGG orthologs, so not all of it need apply to this organism.
Class: Metabolism > Nucleotide metabolism

Pyrimidine ribonucleotide biosynthesis, UMP => UDP/UTP,CDP/CTP (module M00052, complete in this genome)
Step 1: UMP <=> UDP. ATP + UMP <=> ADP + UDP (R00158, EC 2.7.4.22). Catalysed by uridylate kinase: pyrH (TERTU_1007).
Step 2: UDP <=> UTP. ATP + UDP <=> ADP + UTP (R00156, EC 2.7.4.6). Catalysed by nucleoside-diphosphate kinase: TERTU_2637.
Step 3: UTP => CTP. ATP + UTP + Ammonia <=> ADP + Orthophosphate + CTP (R00571, EC 6.3.4.2). Catalysed by CTP synthase: pyrG (TERTU_2851). Alternatively: ATP + UTP + L-Glutamine + H2O <=> ADP + Orthophosphate + CTP + L-Glutamate (R00573, EC 6.3.4.2). Catalysed by CTP synthase: pyrG.
Step 4: CTP <=> CDP. ATP + CDP <=> ADP + CTP (R00570, EC 2.7.4.6). Catalysed by nucleoside-diphosphate kinase: TERTU_2637.

Deoxyribonucleotide biosynthesis, ADP/GDP/CDP/UDP => dATP/dGTP/dCTP/dUTP (module M00053, complete in this genome)
Step 1: ADP => dADP. dADP + Thioredoxin disulfide + H2O <=> Thioredoxin + ADP (R02017, EC 1.17.4.1). Catalysed by ribonucleoside-diphosphate reductase alpha chain: TERTU_0730, TERTU_1637; ribonucleoside-diphosphate reductase beta chain: TERTU_0729.
Step 2: dADP => dATP. ATP + dADP <=> ADP + dATP (R01137, EC 2.7.4.6). Catalysed by nucleoside-diphosphate kinase: TERTU_2637.
Step 3: New starting compound: GDP => dGDP. dGDP + Thioredoxin disulfide + H2O <=> GDP + Thioredoxin (R02019, EC 1.17.4.1). Catalysed by ribonucleoside-diphosphate reductase alpha chain: TERTU_0730, TERTU_1637; ribonucleoside-diphosphate reductase beta chain: TERTU_0729.
Step 4: dGDP => dGTP. ATP + dGDP <=> ADP + dGTP (R01857, EC 2.7.4.6). Catalysed by nucleoside-diphosphate kinase: TERTU_2637.
Step 5: New starting compound: CDP => dCDP. dCDP + Thioredoxin disulfide + H2O <=> Thioredoxin + CDP (R02024, EC 1.17.4.1). Catalysed by ribonucleoside-diphosphate reductase alpha chain: TERTU_0730, TERTU_1637; ribonucleoside-diphosphate reductase beta chain: TERTU_0729.
Step 6: dCDP <=> dCTP. ATP + dCDP <=> ADP + dCTP (R02326, EC 2.7.4.6). Catalysed by nucleoside-diphosphate kinase: TERTU_2637.
Step 7: New starting compound: UDP => dUDP. dUDP + Thioredoxin disulfide + H2O <=> Thioredoxin + UDP (R02018, EC 1.17.4.1). Catalysed by ribonucleoside-diphosphate reductase alpha chain: TERTU_0730, TERTU_1637; ribonucleoside-diphosphate reductase beta chain: TERTU_0729.
Step 8: dUDP <=> dUTP. ATP + dUDP <=> ADP + dUTP (R02331, EC 2.7.4.6). Catalysed by nucleoside-diphosphate kinase: TERTU_2637.

De novo pyrimidine biosynthesis, glutamine (+ PRPP) => UMP (module M00051, partly present)
Step 1: L-Glutamine => Carbamoyl phosphate. 2 ATP + L-Glutamine + HCO3- + H2O <=> 2 ADP + Orthophosphate + L-Glutamate + Carbamoyl phosphate (R00575, EC 6.3.5.5). Catalysed by carbamoyl-phosphate synthase large subunit: carB (TERTU_3292); carbamoyl-phosphate synthase small subunit: carA (TERTU_3293).
Step 2: Carbamoyl phosphate => N-Carbamoyl-L-aspartate. Carbamoyl phosphate + L-Aspartate <=> Orthophosphate + N-Carbamoyl-L-aspartate (R01397, EC 2.1.3.2). Catalysed by aspartate carbamoyltransferase catalytic subunit: pyrB (TERTU_2965).
Step 3: N-Carbamoyl-L-aspartate <=> (S)-Dihydroorotate. (S)-Dihydroorotate + H2O <=> N-Carbamoyl-L-aspartate (R01993, EC 3.5.2.3). Catalysed by dihydroorotase: pyrC (TERTU_3002).
Step 4: (S)-Dihydroorotate <=> Orotate. (S)-Dihydroorotate + Quinone <=> Orotate + Hydroquinone (R01868, EC 1.3.5.2). Catalysed by dihydroorotate dehydrogenase: pyrD (TERTU_2427).
Step 5: Orotate + 5-Phospho-alpha-D-ribose 1-diphosphate <=> Orotidine 5'-phosphate. Orotidine 5'-phosphate + Diphosphate <=> Orotate + 5-Phospho-alpha-D-ribose 1-diphosphate (R01870, EC 2.4.2.10). Catalysed by orotate phosphoribosyltransferase: pyrE (TERTU_0190).
Step 6: Orotidine 5'-phosphate => UMP. Orotidine 5'-phosphate <=> UMP + CO2 (R00965, EC 4.1.1.23). Catalysed by orotidine-5'-phosphate decarboxylase: pyrF (TERTU_1389).

Pyrimidine deoxyribonucleotide biosynthesis, UDP => dTTP (module M00938, partly present)
Step 1: UDP => dUDP. Reaction R02018 (TERTU_0730, TERTU_1637, TERTU_0729), as in step 7 of module M00053.
Step 2: dUDP <=> dUTP. Reaction R02331 (TERTU_2637), as in step 8 of module M00053.
Step 3: dUTP => dUMP. Reaction R02100. No gene is listed for this step.
Step 4: dUMP => dTMP. dUMP + 5,10-Methylenetetrahydrofolate <=> Dihydrofolate + dTMP (R02101, EC 2.1.1.45). Catalysed by thymidylate synthase: thyA (TERTU_0365).
Step 5: dTMP => dTDP. ATP + dTMP <=> ADP + dTDP (R02094, EC 2.7.4.9). Catalysed by dTMP kinase: tmk (TERTU_1725).
Step 6: dTDP <=> dTTP. ATP + dTDP <=> ADP + dTTP (R02093, EC 2.7.4.6). Catalysed by nucleoside-diphosphate kinase: TERTU_2637.

Further reactions
- 3-Oxopropanoate => 3-Hydroxypropanoate. 3-Hydroxypropanoate + NADP+ <=> 3-Oxopropanoate + NADPH + H+ (R09289, EC 1.1.1.-). Catalysed by 3-hydroxy acid dehydrogenase / malonic semialdehyde reductase: TERTU_2722.
- UMP => Uridine. UMP + H2O <=> Uridine + Orthophosphate (R00963, EC 3.1.3.5). Catalysed by 5'-nucleotidase: TERTU_1740; 5'-nucleotidase / UDP-sugar diphosphatase: TERTU_0316.
- UMP => Uracil. UMP + H2O <=> Uracil + D-Ribose 5-phosphate (R12955, EC 3.2.2.10). Catalysed by pyrimidine/purine-5'-nucleotide nucleosidase: TERTU_0559.
- Uridine <=> Uracil. Uridine + Orthophosphate <=> Uracil + alpha-D-Ribose 1-phosphate (R01876, EC 2.4.2.2). Catalysed by purine/pyrimidine-nucleoside phosphorylase: TERTU_1859.
- dUMP => dUDP. ATP + dUMP <=> ADP + dUDP (R02098, EC 2.7.4.9). Catalysed by dTMP kinase: tmk.
- dUMP => Deoxyuridine. dUMP + H2O <=> Deoxyuridine + Orthophosphate (R02102, EC 3.1.3.5, 3.1.3.89). Catalysed by 5'-nucleotidase: TERTU_1740; 5'-deoxynucleotidase: TERTU_3534; 5'-nucleotidase / UDP-sugar diphosphatase: TERTU_0316.
- dTMP => Thymidine. dTMP + H2O <=> Thymidine + Orthophosphate (R01569, EC 3.1.3.5, 3.1.3.89). Catalysed by 5'-nucleotidase: TERTU_1740; 5'-deoxynucleotidase: TERTU_3534; 5'-nucleotidase / UDP-sugar diphosphatase: TERTU_0316.
- dTMP => Thymine. dTMP + H2O <=> Thymine + 2-Deoxy-D-ribose 1-phosphate (R12956, EC 3.2.2.10). Catalysed by pyrimidine/purine-5'-nucleotide nucleosidase: TERTU_0559.
- Thymidine <=> Thymine + 2-Deoxy-D-ribose 1-phosphate. Thymidine + Orthophosphate <=> Thymine + 2-Deoxy-D-ribose 1-phosphate (R01570, EC 2.4.2.2). Catalysed by purine/pyrimidine-nucleoside phosphorylase: TERTU_1859.
- dTTP => dTMP. dTTP + H2O <=> dTMP + Diphosphate (R11323, EC 3.6.1.9, 3.6.1.-). Catalysed by nucleoside triphosphate diphosphatase: TERTU_1194; nucleoside triphosphate pyrophosphatase: maf_2 (TERTU_3831).
- UTP => UMP. UTP + H2O <=> UMP + Diphosphate (R00662, EC 3.6.1.9, 3.6.1.-). Catalysed by nucleoside triphosphate diphosphatase: TERTU_1194; nucleoside triphosphate pyrophosphatase: maf_2.
- CTP => CMP. CTP + H2O <=> CMP + Diphosphate (R00515, EC 3.6.1.9, 3.6.1.-). Catalysed by nucleoside triphosphate diphosphatase: TERTU_1194; nucleoside triphosphate pyrophosphatase: maf_2.
- CMP => Cytosine. CMP + H2O <=> Cytosine + D-Ribose 5-phosphate (R00510, EC 3.2.2.10). Catalysed by pyrimidine/purine-5'-nucleotide nucleosidase: TERTU_0559.
- Cytosine => Uracil. Cytosine + H2O <=> Uracil + Ammonia (R00974, EC 3.5.4.1). Catalysed by cytosine/creatinine deaminase: TERTU_4000.
- Cytosine <=> Cytidine. Cytidine + Orthophosphate <=> Cytosine + alpha-D-Ribose 1-phosphate (R02296, EC 2.4.2.2). Catalysed by purine/pyrimidine-nucleoside phosphorylase: TERTU_1859.
- CMP => Cytidine. CMP + H2O <=> Cytidine + Orthophosphate (R00511, EC 3.1.3.5). Catalysed by 5'-nucleotidase: TERTU_1740; 5'-nucleotidase / UDP-sugar diphosphatase: TERTU_0316.
- CMP <=> CDP. ATP + CMP <=> ADP + CDP (R00512, EC 2.7.4.25). Catalysed by CMP/dCMP kinase: cmk (TERTU_1390).
- dCMP => Deoxycytidine. dCMP + H2O <=> Deoxycytidine + Orthophosphate (R01664, EC 3.1.3.5, 3.1.3.89). Catalysed by 5'-nucleotidase: TERTU_1740; 5'-deoxynucleotidase: TERTU_3534; 5'-nucleotidase / UDP-sugar diphosphatase: TERTU_0316.
- dCMP <=> dCDP. ATP + dCMP <=> ADP + dCDP (R01665, EC 2.7.4.25). Catalysed by CMP/dCMP kinase: cmk.
- 2'-Deoxy-5-hydroxymethylcytidine-5'-diphosphate => 2'-Deoxy-5-hydroxymethylcytidine-5'-triphosphate. 2'-Deoxy-5-hydroxymethylcytidine-5'-diphosphate + ATP <=> 2'-Deoxy-5-hydroxymethylcytidine-5'-triphosphate + ADP (R00139, EC 2.7.4.6). Catalysed by nucleoside-diphosphate kinase: TERTU_2637.
- dCTP => dUTP. dCTP + H2O <=> dUTP + Ammonia (R02325, EC 3.5.4.13). Catalysed by dCTP deaminase: dcd (TERTU_2968).
- 5-Methylcytosine => Thymine. 5-Methylcytosine + H2O <=> Thymine + Ammonia (R01411, EC 3.5.4.1). Catalysed by cytosine/creatinine deaminase: TERTU_4000.
- 2',3'-Cyclic UMP => 3'-UMP. 2',3'-Cyclic UMP + H2O <=> 3'-UMP (R03538, EC 3.1.4.16). Catalysed by 2',3'-cyclic-nucleotide 2'-phosphodiesterase / 3'-nucleotidase: TERTU_3607.
- 3'-UMP => Uridine. 3'-UMP + H2O <=> Uridine + Orthophosphate (R01877, EC 3.1.3.6). Catalysed by 2',3'-cyclic-nucleotide 2'-phosphodiesterase / 3'-nucleotidase: TERTU_3607.
- 2',3'-Cyclic CMP => 3'-CMP. 2',3'-Cyclic CMP + H2O <=> 3'-CMP (R03929, EC 3.1.4.16). Catalysed by 2',3'-cyclic-nucleotide 2'-phosphodiesterase / 3'-nucleotidase: TERTU_3607.
- 3'-CMP => Cytidine. 3'-CMP + H2O <=> Cytidine + Orthophosphate (R02370, EC 3.1.3.6). Catalysed by 2',3'-cyclic-nucleotide 2'-phosphodiesterase / 3'-nucleotidase: TERTU_3607.

Compounds on the reference map, across all species
UDP; DNA; RNA; CMP; CTP; L-Glutamine; UTP; Urea; beta-Alanine; UMP; Uracil; CDP; 5-Phospho-alpha-D-ribose 1-diphosphate; Carbamoyl phosphate; Thymine; Thymidine; 3-Oxopropanoate; dCMP; Orotate; Uridine; (S)-Dihydroorotate; dTDP; dTMP; dUMP; Cytosine; Malonate; 5,6-Dihydrouracil; N-Carbamoyl-L-aspartate; dCTP; dTTP; dUTP; Cytidine; Deoxyuridine; 2-Deoxy-D-ribose 1-phosphate; dCDP; Barbiturate; Deoxycytidine; 3',5'-Cyclic CMP; 3-Hydroxypropanoate; Orotidine 5'-phosphate; Pseudouridine 5'-phosphate; (R)-3-Amino-2-methylpropanoate; dUDP; 3'-UMP; Carbamate; Pseudouridine; Methylmalonate; 2',3'-Cyclic CMP; 2',3'-Cyclic UMP; 5-Methylcytosine; 3-Ureidopropionate; 5-Hydroxymethyldeoxycytidylate; 5-Methylbarbiturate; 3'-CMP; P1,P4-Bis(5'-uridyl) tetraphosphate; 2'-Deoxy-5-hydroxymethylcytidine-5'-diphosphate; 2'-Deoxy-5-hydroxymethylcytidine-5'-triphosphate; 3-Oxo-3-ureidopropanoate; (Z)-3-Ureidoacrylate peracid; (Z)-3-Peroxyaminoacrylate; Aminoacrylate; Ureidoacrylate; 3-Oxo-3-ureidoisobutyrate; (R)-5,6-Dihydrothymine; (R)-3-Ureidoisobutyrate; 3',5'-Cyclic UMP

Modules complete in this genome
- Pyrimidine ribonucleotide biosynthesis, UMP => UDP/UTP,CDP/CTP (M00052)
- Deoxyribonucleotide biosynthesis, ADP/GDP/CDP/UDP => dATP/dGTP/dCTP/dUTP (M00053)

Related pathways
- Pentose phosphate pathway; Arginine biosynthesis; Alanine, aspartate and glutamate metabolism; Valine, leucine and isoleucine degradation; beta-Alanine metabolism
